A KEGG organism pathway
Organism: Nibribacter ruber (Prokaryotes > Bacteria > Bacteroidota > Nibribacter)
Genes are placed on KEGG's reference pathway by orthology. The organism may not use every step.

Reactions:
- Palmitoyl-CoA => Hexadecanoic acid. Palmitoyl-CoA + H2O <=> CoA + Hexadecanoic acid (R01274, EC 3.1.2.2, 3.1.2.-). Catalysed by acyl-CoA thioesterase I: GU926_03575.
- Octadecanoyl-[acyl-carrier protein] => Oleoyl-[acyl-carrier protein]. Octadecanoyl-[acyl-carrier protein] + 2 Reduced ferredoxin + Oxygen + 2 H+ <=> Oleoyl-[acyl-carrier protein] + 2 Oxidized ferredoxin + 2 H2O (R03370, EC 1.14.19.2). Catalysed by acyl-[acyl-carrier protein] desaturase: GU926_07565.
- Stearoyl-CoA => Oleoyl-CoA. Stearoyl-CoA + 2 Ferrocytochrome b5 + Oxygen + 2 H+ <=> Oleoyl-CoA + 2 Ferricytochrome b5 + 2 H2O (R02222, EC 1.14.19.1). Catalysed by stearoyl-CoA desaturase (Delta-9 desaturase): GU926_16005.
- Palmitoyl-CoA => Palmitoleoyl-CoA. Palmitoyl-CoA + 2 Ferrocytochrome b5 + Oxygen + 2 H+ <=> Palmitoleoyl-CoA + 2 Ferricytochrome b5 + 2 H2O (R12173, EC 1.14.19.1). Catalysed by stearoyl-CoA desaturase (Delta-9 desaturase): GU926_16005.

This pathway is Biosynthesis of unsaturated fatty acids - Nibribacter ruber.
KEGG pathway nib01040
Class: Metabolism > Lipid metabolism
